PpGpp biosynthesis in Streptomyces adustus

Class: Purine metabolism. Proteins placed by automatic annotation (unreviewed entries).

Sub-pathway: ppGpp from GTP
Step 1 of 2: GTP diphosphokinase (EC 2.7.6.5). Genes: FNH09_15725 (A0A5N8VCX4)
  GTP + ATP = guanosine 3'-diphosphate 5'-triphosphate + AMP [RHEA:22088]
